# Folate transport and metabolism - Diabrotica virgifera virgifera (western corn rootworm)
KEGG pathway dvv04981
Organism: Diabrotica virgifera virgifera (western corn rootworm) (Eukaryotes > Animals > Insects > Coleoptera)
Projected from a reference pathway through KEGG orthologs, so not all of it need apply to this organism.
Class: Organismal Systems > Digestive system

Genes:
- 114324742: proton-coupled folate transporter [K14613]
- 114324744: proton-coupled folate transporter [K14613]
- 114324745: proton-coupled folate transporter-like [K14613]
- 114324748: proton-coupled folate transporter [K14613]
- 114324749: proton-coupled folate transporter isoform X2 [K14613]
- 114324750: proton-coupled folate transporter [K14613]
- 114330122: proton-coupled folate transporter [K14613]
- 114331364: proton-coupled folate transporter isoform X1 [K14613]
- 114338698: proton-coupled folate transporter-like [K14613]
- 114338699: proton-coupled folate transporter-like [K14613]
- 114341403: proton-coupled folate transporter-like [K14613]
- 114341404: proton-coupled folate transporter isoform X1 [K14613]
- 114345429: proton-coupled folate transporter-like isoform X1 [K14613]
- 126882041: proton-coupled folate transporter-like [K14613]
- 126889863: hippocampus abundant transcript-like protein 1 [K14613]
- 126879716: 5-formyltetrahydrofolate cyclo-ligase isoform X1 [K01934; EC 6.3.3.2]
- pug (114327777): C-1-tetrahydrofolate synthase, cytoplasmic [K00288; EC 1.5.1.5, 3.5.4.9, 6.3.4.3]
- MRP (126891618): multidrug resistance-associated protein 1 isoform X1 [K05665; EC 7.6.2.3]
- Fpgs1 (114341617): folylpolyglutamate synthase, mitochondrial isoform X1 [K01930; EC 6.3.2.17]
- 126880619: dihydrofolate reductase [K00287; EC 1.5.1.3]
- Shmt (114332916): serine hydroxymethyltransferase isoform X1 [K00600; EC 2.1.2.1]
- 114334462: thymidylate synthase [K00560; EC 2.1.1.45]
- 114324821: ATP-binding cassette subfamily C member 4 [K05673]
- 114325184: ATP-binding cassette sub-family C member 4-like isoform X1 [K05673]
- 114325185: probable multidrug resistance-associated protein lethal(2)03659 [K05673]
- 114325813: ATP-binding cassette sub-family C member 4 isoform X1 [K05673]
- 114325878: probable multidrug resistance-associated protein lethal(2)03659 [K05673]
- 114326681: ATP-binding cassette sub-family C member 4 isoform X2 [K05673]
- 114326992: probable multidrug resistance-associated protein lethal(2)03659 isoform X4 [K05673]
- 114327195: ATP-binding cassette sub-family C member 4 [K05673]
- 114327196: ATP-binding cassette sub-family C member 4 [K05673]
- 114327199: ATP-binding cassette sub-family C member 4 [K05673]
- 114327204: probable multidrug resistance-associated protein lethal(2)03659 [K05673]
- 114327220: probable multidrug resistance-associated protein lethal(2)03659 [K05673]
- 114329657: ATP-binding cassette subfamily C member 4-like isoform X1 [K05673]
- 114329883: ATP-binding cassette sub-family C member 4 [K05673]
- 114329884: ATP-binding cassette sub-family C member 4 [K05673]
- 114329887: ATP-binding cassette sub-family C member 4 [K05673]
- 114329889: ATP-binding cassette sub-family C member 4 [K05673]
- 114329993: ATP-binding cassette subfamily C member 4 isoform X1 [K05673]
- 114329997: ATP-binding cassette sub-family C member 4-like [K05673]
- 114330002: ATP-binding cassette sub-family C member 4-like isoform X1 [K05673]
- 114330913: ATP-binding cassette sub-family C member 4-like [K05673]
- 114330915: ATP-binding cassette sub-family C member 4 isoform X1 [K05673]
- 114331755: probable multidrug resistance-associated protein lethal(2)03659 [K05673]
- 114332627: ATP-binding cassette sub-family C member 4-like isoform X1 [K05673]
- 114333771: ATP-binding cassette sub-family C member 4 [K05673]
- 114333772: ATP-binding cassette sub-family C member 4-like [K05673]
- 114333773: ATP-binding cassette sub-family C member 4-like isoform X1 [K05673]
- 114333774: probable multidrug resistance-associated protein lethal(2)03659 isoform X1 [K05673]
- 114334875: ATP-binding cassette subfamily C member 4-like [K05673]
- 114336536: ATP-binding cassette subfamily C member 4 isoform X1 [K05673]
- 114336537: probable multidrug resistance-associated protein lethal(2)03659 isoform X3 [K05673]
- 114336774: ATP-binding cassette sub-family C member 4 [K05673]
- 114339177: ATP-binding cassette sub-family C member 4 [K05673]
- 114345942: ATP-binding cassette subfamily C member 4-like [K05673]
- 114349326: ATP-binding cassette sub-family C member 4-like [K05673]
- 114349537: probable multidrug resistance-associated protein lethal(2)03659 [K05673]
- 114349539: ATP-binding cassette subfamily C member 4 [K05673]
- 114349541: probable multidrug resistance-associated protein lethal(2)03659 [K05673]
- 126881687: probable multidrug resistance-associated protein lethal(2)03659 isoform X1 [K05673]
- 126885119: probable multidrug resistance-associated protein lethal(2)03659 [K05673]
- 126887347: ATP-binding cassette sub-family C member 4-like isoform X1 [K05673]
- 126887933: ATP-binding cassette sub-family C member 4-like [K05673]
- 126889774: ATP-binding cassette sub-family C member 4-like isoform X1 [K05673]
- 126891712: probable multidrug resistance-associated protein lethal(2)03659 [K05673]
- 126892724: probable multidrug resistance-associated protein lethal(2)03659 isoform X1 [K05673]
- 126892960: ATP-binding cassette sub-family C member 4-like [K05673]
- 114340192: homocysteine S-methyltransferase isoform X1 [K00547; EC 2.1.1.10]
